# Flagellar assembly - Listeria welshimeri
KEGG pathway lwe02040
Organism: Listeria welshimeri (Prokaryotes > Bacteria > Bacilli > Listeria)
Genes are placed on KEGG's reference pathway by orthology. The organism may not use every step.
Class: Cellular Processes > Cell motility

[Genes]
- fliE (lwe0681): flagellar hook-basal body complex protein FliE [K02408]
- fliF (lwe0682): flagellar M-ring protein FliF [K02409]
- fliG (lwe0683): flagellar motor switch protein fliG [K02410]
- lwe0684: conserved hypothetical protein [K02411]
- lwe0685: flagellum-specific ATP synthase [K02412; EC 7.4.2.8]
- fliM (lwe0668): flagellar motor switch protein FliM [K02416]
- lwe0662: flagellar motor switch protein FliN, putative [K02417]
- lwe0667: flagellar motor switch protein, putative [K02417]
- lwe0669: flagellar motor switch domain protein [K02417]
- fliP (lwe0645): flagellar biosynthesis protein FliP [K02419]
- lwe0646: flagellar biosynthetic protein FliQ, putative [K02420]
- fliR (lwe0647): flagellar biosynthetic protein FliR [K02421]
- flhA (lwe0649): Flagellar biosynthesis protein FlhA [K02400]
- lwe0648: flagellar biosynthetic protein FlhB, putative [K02401]
- flgB (lwe0679): flagellar basal-body rod protein FlgB [K02387]
- flgC (lwe0680): flagellar basal-body rod protein FlgC [K02388]
- flgD (lwe0665): flagellar hook assembly protein FlgD [K02389]
- lwe0666: flagellar hook protein FlgE, putative [K02390]
- lwe0651: flagellar basal-body rod protein, putative [K02392]
- lwe0674: flagellar hook-associated protein 1-related protein [K02396]
- lwe0675: flagellar hook-associated protein FlgL, putative [K02397]
- flaA (lwe0659): flagellin protein [K02406]
- fliD (lwe0676): flagellar hook-associated protein 2 [K02407]
- lwe0677: flagellar protein FliS, putative [K02422]
- motA (lwe0654): chemotaxis (flagellar motor rotation) protein MotA [K02556]
- motB (lwe0655): chemotaxis (flagellar motor rotation) protein MotB [K02557]
- rpoD (lwe1469): RNA polymerase sigma factor RpoD (Sigma-A) [K03086]
- sigL (lwe2410): RNA polymerase sigma-54 factor [K03092]
